3-deoxy-D-manno-octulosonate biosynthesis in Maribacter cobaltidurans

Class: Carbohydrate biosynthesis. Proteins placed by automatic annotation (unreviewed entries).

Sub-pathway: 3-deoxy-D-manno-octulosonate from D-ribulose 5-phosphate
Step 2 of 3: 3-deoxy-8-phosphooctulonate synthase (EC 2.5.1.55). Genes: CJ263_03025 (A0A223V1I7)
  D-arabinose 5-phosphate + phosphoenolpyruvate + H2O = 3-deoxy-alpha-D-manno-2-octulosonate-8-phosphate + phosphate [RHEA:14053]
